hereditary spastic paraplegia 88
Mus musculus, Rat Genome Database disease ontology annotations

A hereditary spastic paraplegia characterized by infantile or early childhood onset of lower limb spasticity that slowly progresses with variable severity that has material basis in heterozygous mutation in the KPNA3 gene on chromosome 13q14.2.

Identifier: DOID:0070457
Synonyms: autosomal dominant spastic paraplegia 88; SPG88
Parent terms: is a autosomal dominant disease; is a hereditary spastic paraplegia
Evidence codes: ISO sequence orthology

Genes annotated directly (1):
- Kpna3 (karyopherin subunit alpha 3): ISO from OMIM; ISO from ClinVar PMID:25741868
